Organism: Ferruginivarius sediminum. Proteins placed by automatic annotation (unreviewed entries).

Member: L-erythrulose-1-phosphate isomerase (EC 5.3.1.33). Genes: tpiA (DRB17_09770, A0A369TA71)
  L-erythrulose 1-phosphate = D-erythrulose 4-phosphate [RHEA:49588]

Pathway: erythritol degradation (carbohydrate metabolism) in Ferruginivarius sediminum.
